Carbon fixation in photosynthetic organisms - Trypanosoma cruzi
KEGG pathway tcr00710
Organism: Trypanosoma cruzi (Eukaryotes > Protists > Euglenozoa > Kinetoplasts)
Derived from the reference map by orthology, which does not show that the pathway is active here.
Class: Metabolism > Energy metabolism

Reductive pentose phosphate cycle (Calvin cycle) (module M00165, partly present):
(1) CO2 + D-Ribulose 1,5-bisphosphate => 3-Phospho-D-glycerate. Reaction R00024. No gene is listed for this step.
(2) 3-Phospho-D-glycerate => 3-Phospho-D-glyceroyl phosphate. ATP + 3-Phospho-D-glycerate <=> ADP + 3-Phospho-D-glyceroyl phosphate (R01512, EC 2.7.2.3). Catalysed by phosphoglycerate kinase: 505999.100, 505999.90, 506835.70, 506945.20, 511419.40, 511419.50.
(3) 3-Phospho-D-glyceroyl phosphate => D-Glyceraldehyde 3-phosphate. D-Glyceraldehyde 3-phosphate + Orthophosphate + NAD+ <=> 3-Phospho-D-glyceroyl phosphate + NADH + H+ (R01061, EC 1.2.1.12). Catalysed by glyceraldehyde 3-phosphate dehydrogenase (phosphorylating): 503687.20, 503723.90, 506409.240, 506885.413, 506943.50, 506943.60, 508537.10, 509065.60, 509065.70, 509717.80, 510105.230, 510187.60, 511235.20, 511461.14.
(4) D-Glyceraldehyde 3-phosphate <=> Glycerone phosphate (R01015, EC 5.3.1.1). Catalysed by triosephosphate isomerase (TIM): 508647.200.
(5) D-Glyceraldehyde 3-phosphate + Glycerone phosphate => D-Fructose 1,6-bisphosphate. D-Fructose 1,6-bisphosphate <=> Glycerone phosphate + D-Glyceraldehyde 3-phosphate (R01068, EC 4.1.2.13). Catalysed by fructose-bisphosphate aldolase, class I: 504163.40, 504163.50, 510301.10, 510301.20.
(6) D-Fructose 1,6-bisphosphate => D-Fructose 6-phosphate. D-Fructose 1,6-bisphosphate + H2O <=> D-Fructose 6-phosphate + Orthophosphate (R00762, EC 3.1.3.11). Catalysed by fructose-1,6-bisphosphatase I: 506649.70, 508351.10.
(7) D-Fructose 6-phosphate + D-Glyceraldehyde 3-phosphate <=> D-Erythrose 4-phosphate + D-Xylulose 5-phosphate (R01067, EC 2.2.1.1). Catalysed by transketolase: 511903.120.
(8) D-Erythrose 4-phosphate + Glycerone phosphate => Sedoheptulose 1,7-bisphosphate. Sedoheptulose 1,7-bisphosphate <=> Glycerone phosphate + D-Erythrose 4-phosphate (R01829, EC 4.1.2.13). Catalysed by fructose-bisphosphate aldolase, class I: 504163.40, 504163.50, 510301.10, 510301.20.
(9) From the product of step 7: D-Erythrose 4-phosphate + D-Fructose 6-phosphate => Sedoheptulose 7-phosphate + D-Glyceraldehyde 3-phosphate. Sedoheptulose 7-phosphate + D-Glyceraldehyde 3-phosphate <=> D-Erythrose 4-phosphate + D-Fructose 6-phosphate (R08575, EC 2.2.1.2). Catalysed by transaldolase: 503477.20, 507889.10.
(10) From the product of step 8: Sedoheptulose 1,7-bisphosphate => Sedoheptulose 7-phosphate. Sedoheptulose 1,7-bisphosphate + H2O <=> Sedoheptulose 7-phosphate + Orthophosphate (R01845, EC 3.1.3.37). Catalysed by sedoheptulose-bisphosphatase: 504117.20, 506619.10.
(11) Sedoheptulose 7-phosphate + D-Glyceraldehyde 3-phosphate <=> D-Ribose 5-phosphate + D-Xylulose 5-phosphate (R01641, EC 2.2.1.1). Catalysed by transketolase: 511903.120.
(12) D-Ribose 5-phosphate <=> D-Ribulose 5-phosphate (R01056, EC 5.3.1.6). Catalysed by ribose 5-phosphate isomerase B: 508601.119, 509199.24.
(13) From the product of step 11: D-Xylulose 5-phosphate => D-Ribulose 5-phosphate. D-Ribulose 5-phosphate <=> D-Xylulose 5-phosphate (R01529, EC 5.1.3.1). Catalysed by ribulose-phosphate 3-epimerase: 507009.30, 509213.70, 510257.30.
(14) D-Ribulose 5-phosphate => D-Ribulose 1,5-bisphosphate. Reaction R01523. No gene is listed for this step.

C4-dicarboxylic acid cycle, NAD - malic enzyme type (module M00171, partly present):
(1) Phosphoenolpyruvate => Oxaloacetate. Reaction R00345. No gene is listed for this step.
(2) Oxaloacetate <=> L-Aspartate. L-Aspartate + 2-Oxoglutarate <=> Oxaloacetate + L-Glutamate (R00355, EC 2.6.1.1). Catalysed by aspartate aminotransferase, cytoplasmic: 503679.10, 503841.70; aspartate aminotransferase, mitochondrial: 510945.70.
(3) L-Aspartate <=> Oxaloacetate. Reaction R00355 (503679.10, 503841.70, 510945.70), as in step 2 of module M00171.
(4) Oxaloacetate => (S)-Malate. (S)-Malate + NAD+ <=> Oxaloacetate + NADH + H+ (R00342, EC 1.1.1.37). Catalysed by malate dehydrogenase: 506937.10, 510437.40; malate dehydrogenase: 506195.110, 506503.69, 507883.100, 507883.109, 511293.69.
(5) (S)-Malate => Pyruvate. Reaction R00214. No gene is listed for this step.
(6) Pyruvate <=> L-Alanine. L-Alanine + 2-Oxoglutarate <=> Pyruvate + L-Glutamate (R00258, EC 2.6.1.2). Catalysed by alanine transaminase: 506529.420, 506529.430, 510889.120, 510889.140.
(7) L-Alanine <=> Pyruvate. Reaction R00258 (506529.420, 506529.430, 510889.120, 510889.140), as in step 6 of module M00171.
(8) Pyruvate => Phosphoenolpyruvate. ATP + Pyruvate + Orthophosphate <=> AMP + Phosphoenolpyruvate + Diphosphate (R00206, EC 2.7.9.1). Catalysed by pyruvate, orthophosphate dikinase: 506297.190, 510101.140.

Further reactions:
- Oxaloacetate => Phosphoenolpyruvate. ATP + Oxaloacetate <=> ADP + Phosphoenolpyruvate + CO2 (R00341, EC 4.1.1.49). Catalysed by phosphoenolpyruvate carboxykinase (ATP): 507547.90, 508441.20.
